Pathway: Styrene degradation - Paracoccus kondratievae
KEGG pathway pkd00643
Organism: Paracoccus kondratievae (Prokaryotes > Bacteria > Alphaproteobacteria > Paracoccus)
Genes are placed on KEGG's reference pathway by orthology. The organism may not use every step.
Class: Metabolism > Xenobiotics biodegradation and metabolism

## Reactions
Homogentisate => 4-Maleylacetoacetate. Homogentisate + Oxygen <=> 4-Maleylacetoacetate (R02519, EC 1.13.11.5). Catalysed by homogentisate 1,2-dioxygenase: F8A10_17450.
4-Maleylacetoacetate <=> 4-Fumarylacetoacetate (R03181, EC 5.2.1.2). Catalysed by maleylacetoacetate isomerase: maiA (F8A10_17460).
4-Fumarylacetoacetate => Fumarate + Acetoacetate. Acetoacetate + Fumarate <=> 4-Fumarylacetoacetate + H2O (R01364, EC 3.7.1.2). Catalysed by fumarylacetoacetase: fahA (F8A10_17455).
Lactoyl-CoA => (S)-Lactate. Lactoyl-CoA + Acetate <=> (S)-Lactate + Acetyl-CoA (R05508, EC 2.8.3.1). Catalysed by propionate CoA-transferase: F8A10_19390.
3-Vinylcatechol => 2-Hydroxy-6-oxoocta-2,4,7-trienoate. 3-Vinylcatechol + Oxygen <=> 2-Hydroxy-6-oxoocta-2,4,7-trienoate (R05404, EC 1.13.11.2). Catalysed by catechol 2,3-dioxygenase: F8A10_00940.
